DUMP biosynthesis in Halomonas shengliensis

Class: Pyrimidine metabolism. Proteins placed by automatic annotation (unreviewed entries).

Sub-pathway: dUMP from dCTP (dUTP route)
Step 1 of 2: dCTP deaminase (EC 3.5.4.13). Genes: dcd (SAMN04487957_11123, A0A1H0M400)
  dCTP + H2O + H(+) = dUTP + NH4(+) [RHEA:22680]
Step 2 of 2: dUTP diphosphatase (EC 3.6.1.23). Genes: dut (SAMN04487957_102148, A0A1H0EPW9)
  dUTP + H2O = dUMP + diphosphate + H(+) [RHEA:10248]
